# Protein modification > targeting peptide maturation > mitochondrion > MPP mitochondrial signal peptidase heterodimer > subunit alpha

Organism: Beta vulgaris subsp. vulgaris
Source: MapMan bin assignment (MapMan store resource 534)

Genes assigned to this bin (1):
- bv8_197860_wehf

Identifier: 18.11.2.2.1
Parent bin: Protein modification > targeting peptide maturation > mitochondrion > MPP mitochondrial signal peptidase heterodimer
